A KEGG organism pathway
Organism: Parvicella tangerina (Prokaryotes > Bacteria > Bacteroidota > Parvicella)
The steps and any description are KEGG's general ones. This genome's genes are matched to them by orthology.
Only part of this genome's gene assignments is listed here.

Reactions:
- (S)-3-Hydroxyhexadecanoyl-CoA <=> 3-Oxopalmitoyl-CoA. (S)-3-Hydroxyhexadecanoyl-CoA + NAD+ <=> 3-Oxopalmitoyl-CoA + NADH + H+ (R04737, EC 1.1.1.35). Catalysed by 3-hydroxyacyl-CoA dehydrogenase: fadN (CRYO30217_02163).
- 3-Oxopalmitoyl-CoA <=> Tetradecanoyl-CoA + Acetyl-CoA. Tetradecanoyl-CoA + Acetyl-CoA <=> CoA + 3-Oxopalmitoyl-CoA (R03991, EC 2.3.1.16). Catalysed by acetyl-CoA acyltransferase: fadA (CRYO30217_02161).
- (S)-3-Hydroxytetradecanoyl-CoA <=> 3-Oxotetradecanoyl-CoA. (S)-3-Hydroxytetradecanoyl-CoA + NAD+ <=> 3-Oxotetradecanoyl-CoA + NADH (R04739, EC 1.1.1.35). Catalysed by 3-hydroxyacyl-CoA dehydrogenase: fadN.
- 3-Oxotetradecanoyl-CoA <=> Lauroyl-CoA + Acetyl-CoA. Lauroyl-CoA + Acetyl-CoA <=> CoA + 3-Oxotetradecanoyl-CoA (R03858, EC 2.3.1.16). Catalysed by acetyl-CoA acyltransferase: fadA.
- (S)-3-Hydroxydodecanoyl-CoA <=> 3-Oxododecanoyl-CoA. (S)-3-Hydroxydodecanoyl-CoA + NAD+ <=> 3-Oxododecanoyl-CoA + NADH + H+ (R04741, EC 1.1.1.35). Catalysed by 3-hydroxyacyl-CoA dehydrogenase: fadN.
- 3-Oxododecanoyl-CoA <=> Decanoyl-CoA + Acetyl-CoA. Decanoyl-CoA + Acetyl-CoA <=> CoA + 3-Oxododecanoyl-CoA (R04742, EC 2.3.1.16). Catalysed by acetyl-CoA acyltransferase: fadA.
- (S)-Hydroxydecanoyl-CoA <=> 3-Oxodecanoyl-CoA. (S)-Hydroxydecanoyl-CoA + NAD+ <=> 3-Oxodecanoyl-CoA + NADH + H+ (R04743, EC 1.1.1.35). Catalysed by 3-hydroxyacyl-CoA dehydrogenase: fadN.
- 3-Oxodecanoyl-CoA <=> Octanoyl-CoA + Acetyl-CoA. Octanoyl-CoA + Acetyl-CoA <=> CoA + 3-Oxodecanoyl-CoA (R03778, EC 2.3.1.16). Catalysed by acetyl-CoA acyltransferase: fadA.
- (S)-3-Hydroxyoctanoyl-CoA <=> 3-Oxooctanoyl-CoA. (S)-3-Hydroxyoctanoyl-CoA + NAD+ <=> 3-Oxooctanoyl-CoA + NADH + H+ (R04745, EC 1.1.1.35). Catalysed by 3-hydroxyacyl-CoA dehydrogenase: fadN.
- 3-Oxooctanoyl-CoA <=> Hexanoyl-CoA + Acetyl-CoA. Hexanoyl-CoA + Acetyl-CoA <=> CoA + 3-Oxooctanoyl-CoA (R04747, EC 2.3.1.16). Catalysed by acetyl-CoA acyltransferase: fadA.
- (S)-Hydroxyhexanoyl-CoA <=> 3-Oxohexanoyl-CoA. (S)-Hydroxyhexanoyl-CoA + NAD+ <=> 3-Oxohexanoyl-CoA + NADH + H+ (R04748, EC 1.1.1.35). Catalysed by 3-hydroxyacyl-CoA dehydrogenase: fadN.
- 3-Oxohexanoyl-CoA <=> Butanoyl-CoA + Acetyl-CoA. Acetyl-CoA + Butanoyl-CoA <=> CoA + 3-Oxohexanoyl-CoA (R01177, EC 2.3.1.16, 2.3.1.9). Catalysed by acetyl-CoA C-acetyltransferase: thlA (CRYO30217_02656); acetyl-CoA acyltransferase: fadA.
- (S)-3-Hydroxybutanoyl-CoA <=> Acetoacetyl-CoA. (S)-3-Hydroxybutanoyl-CoA + NAD+ <=> Acetoacetyl-CoA + NADH + H+ (R01975, EC 1.1.1.35). Catalysed by 3-hydroxyacyl-CoA dehydrogenase: fadN.
- Acetoacetyl-CoA <=> Acetyl-CoA. 2 Acetyl-CoA <=> CoA + Acetoacetyl-CoA (R00238, EC 2.3.1.16, 2.3.1.9). Catalysed by acetyl-CoA C-acetyltransferase: thlA; acetyl-CoA acyltransferase: fadA.
- Hexadecanoic acid <=> Palmitoyl-CoA. ATP + Hexadecanoic acid + CoA <=> AMP + Palmitoyl-CoA + Diphosphate (R01280, EC 6.2.1.3). Catalysed by long-chain-fatty-acid---CoA ligase: CRYO30217_01345.
- Glutaryl-CoA => Crotonoyl-CoA. Glutaryl-CoA + FAD <=> FADH2 + Crotonoyl-CoA + CO2 (R02487, EC 1.3.8.6). Catalysed by glutaryl-CoA dehydrogenase: mmgC_2 (CRYO30217_02940).
- Aldehyde <=> Fatty acid. Aldehyde + NAD+ + H2O <=> Fatty acid + NADH + H+ (R00631, EC 1.2.1.3). Catalysed by aldehyde dehydrogenase (NAD+): aldB (CRYO30217_00716), gucD (CRYO30217_00718), alkH (CRYO30217_02669).
- Fatty acid => omega-Hydroxy fatty acid. Fatty acid + Oxygen + 2 Reduced rubredoxin + 2 H+ <=> omega-Hydroxy fatty acid + 2 Oxidized rubredoxin + H2O (R01347, EC 1.14.15.3). Catalysed by alkane 1-monooxygenase: alkB1 (CRYO30217_02583).
- Reduced rubredoxin + Alkane => Primary alcohol + Oxidized rubredoxin. Alkane + 2 Reduced rubredoxin + Oxygen + 2 H+ <=> 2 Oxidized rubredoxin + Primary alcohol + H2O (R02281, EC 1.14.15.3). Catalysed by alkane 1-monooxygenase: alkB1.

This pathway is Fatty acid degradation - Parvicella tangerina.
KEGG pathway ptan00071
Class: Metabolism > Lipid metabolism

Modules complete in this genome:
- beta-Oxidation, acyl-CoA synthesis (M00086)
